MapMan bin: RNA processing > pre-mRNA splicing > spliceosome-associated non-snRNP MOS4-associated complex (MAC) > core components > component PRL1/MAC2
Species: Calamus simplicifolius
Database: MapMan bin assignment (PLAZA 5.0)
Identifier: 16.2.5.1.3
Parent bin: RNA processing > pre-mRNA splicing > spliceosome-associated non-snRNP MOS4-associated complex (MAC) > core components

Genes assigned to this bin (1):
- CALSI_Maker00002055
